Nitrogen metabolism in Dietzia massiliensis
Subsystem of 2697499.4 (emmamglass/ProbioticsAndWomensHealth), a genome-scale metabolic model of Dietzia massiliensis. It holds 10 reactions and 20 genes.
The model file names no subsystems; reactions are grouped by the subsystem or pathway that their identifiers have in BiGG, VMH, KEGG or MetaCyc, so a group may be only a fragment of its pathway.
Gene identifiers with a prefix, such as dlu:A6035_13215, appear to be sequence matches in KEGG and can belong to other species.

1. Cyanate Lyase (rxn33526_c), EC 4.2.1.104
   Cyanate + H+ + H2CO3 <=> Carbamate + CO2  (cytosol)
   Genes: dlu:A6035_13215

2. ATP:carbamate phosphotransferase (rxn01016_c), EC 2.7.2.2
   Carbamate + ATP <=> ADP + Carbamoylphosphate  (cytosol)
   Genes: haxi:HAALTHF_04080n or dit:C3V38_14220 or cia:BEN51_06965 or dit:C3V38_14215 or fsy:FsymDg_3316 or pac:PPA1000

3. ethylnitronate:oxygen 2-oxidoreductase (nitrite-forming) (rxn14250_c), EC 1.13.12.16
   Ethylnitronate + O2 + H+ + FMNH2 <=> H2O + FMN + Acetaldehyde + Nitrite  (cytosol)
   Genes: erm:EYR00_02475 or reh:H16_B0658 or sfla:SPHFLASMR4Y_00429 or dit:C3V38_04315 or dlu:A6035_01975

4. Ferredoxin--Nitrite Reductase (rxn32447_c), EC 1.7.7.1
   7 H+ + Nitrite + 6 Reducedferredoxin <=> 2 H2O + NH3 + 6 Oxidizedferredoxin  (cytosol)
   Genes: fmr:Fuma_05799

5. reduced ferredoxin:dinitrogen oxidoreductase (ATP-hydrolysing) (rxn06874_c), EC 1.18.6.1
   N2 + 16 H2O + 16 ATP + 8 Reducedferredoxin <=> 16 ADP + 16 Phosphate + 2 NH3 + 6 H+ + 8 Oxidizedferredoxin + H2  (cytosol)
   Genes: dku:Desku_2205 or geo:Geob_2455

6. Nitrite:ferredoxin oxidoreductase (rxn05894_c), EC 1.7.7.2
   H2O + Nitrite + 2 Oxidizedferredoxin <=> 3 H+ + Nitrate + 2 Reducedferredoxin  (cytosol)
   Genes: agv:OJF2_33350

7. ammonia:ferricytochrome-c oxidoreductase (rxn03978_c), EC 1.7.2.2
   2 H2O + NH3 + 6 Cytochrome c3+ <=> 7 H+ + Nitrite + 6 Cytochrome c2+  (cytosol)
   Genes: dak:DaAHT2_0048

8. ammonium-hydroxide:NADP+ oxidoreductase (rxn14028_c), EC 1.7.1.4
   3 NADH + 4 H+ + Nitrite => NH4OH + H2O + 3 NAD  (cytosol)
   Genes: dit:C3V38_10000 or dit:C3V38_09995

9. Nitrite Reductase (No-Forming) (rxn35316_c), EC 1.7.2.1
   H+ + Nitrite + Cytochrome c2+ <=> NO + H2O + Cytochrome c3+  (cytosol)
   Genes: acry:AC20117_07105

10. Nitric-Oxide:Oxidized Azurin Oxidoreductase (rxn05890_c), EC 1.7.2.1
   Oxidized azurin + H2O + NO <=> Reduced azurin + H+ + Nitrite  (cytosol)
   Genes: acry:AC20117_07105